Transport, periplasmatic in Citrobacter sp KTE151 (part 2 of 2)
Subsystem of AGORA2 Citrobacter sp KTE151, a genome-scale metabolic model of Citrobacter sp KTE151, version 2.01. It holds 426 reactions.

reaction | equation | compartment | EC | gene rule | PMID
GLYASPtex: Glycyl-L-aspartate diffusion extracellular to periplasm | Glycyl-L-aspartate [extracellular space] <-> Glycyl-L-aspartate [periplasm] | several | - | - | -
GLYASPabcpp: Glycyl-L-aspartate transport via ABC system, periplasmatic | ATP [cytosol] + Glycyl-L-aspartate [periplasm] + H2O [cytosol] -> ADP [cytosol] + Glycyl-L-aspartate [cytosol] + H+ [cytosol] + phosphate [cytosol] | several | - | - | -
GLYBtex: glycine betaine diffusion extracellular to periplasm | glycine betaine [extracellular space] <-> glycine betaine [periplasm] | several | - | - | -
GLYBabcpp: Glycine betaine transport via ABC system, periplasmatic | ATP [cytosol] + glycine betaine [periplasm] + H2O [cytosol] -> ADP [cytosol] + glycine betaine [cytosol] + H+ [cytosol] + phosphate [cytosol] | several | - | - | -
GLYBt2rpp: Glycine betaine transport via proton symport, reversible, periplasmatic | glycine betaine [periplasm] + H+ [periplasm] <-> glycine betaine [cytosol] + H+ [cytosol] | several | - | - | -
GLYC3Ptex: Glycerol 3-phosphate diffusion extracellular to periplasm | Glycerol 3-phosphate [extracellular space] <-> Glycerol 3-phosphate [periplasm] | several | - | - | -
GLYC3Pabcpp: sn-Glycerol 3-phosphate transport via ABC system, periplasmatic | ATP [cytosol] + Glycerol 3-phosphate [periplasm] + H2O [cytosol] -> ADP [cytosol] + Glycerol 3-phosphate [cytosol] + H+ [cytosol] + phosphate [cytosol] | several | 3.6.3.20 | - | -
GLYC3Ptipp: glycerol-3-phosphate transport in via proton symport irreversible, periplasmatic | Glycerol 3-phosphate [periplasm] + H+ [periplasm] -> Glycerol 3-phosphate [cytosol] + H+ [cytosol] | several | - | - | -
GLYCYStex: Gly-Cys diffusion extracellular to periplasm | Gly-Cys [extracellular space] <-> Gly-Cys [periplasm] | several | - | - | -
GLYCYSabcpp: Gly-Cys ABC transporter, periplasmatic | ATP [cytosol] + Gly-Cys [periplasm] + H2O [cytosol] -> ADP [cytosol] + Gly-Cys [cytosol] + H+ [cytosol] + phosphate [cytosol] | several | - | - | -
GLYCtex: Glycerol diffusion extracellular to periplasm | Glycerol [extracellular space] <-> Glycerol [periplasm] | several | - | - | -
GLYCtpp: Glycerol Transport via Channel, periplasmatic | Glycerol [cytosol] <-> Glycerol [periplasm] | several | - | - | -
GLYGLNtex: Glycyl-L-glutamine diffusion extracellular to periplasm | Glycyl-L-glutamine [extracellular space] <-> Glycyl-L-glutamine [periplasm] | several | - | - | -
GLYGLNabcpp: Glycyl-L-glutamine transport via ABC system, periplasmatic | ATP [cytosol] + Glycyl-L-glutamine [periplasm] + H2O [cytosol] -> ADP [cytosol] + Glycyl-L-glutamine [cytosol] + H+ [cytosol] + phosphate [cytosol] | several | - | - | -
GLYGLUtex: Glycyl-L-glutamate diffusion extracellular to periplasm | Glycyl-L-glutamate [extracellular space] <-> Glycyl-L-glutamate [periplasm] | several | - | - | -
GLYGLUabcpp: Glycyl-L-glutamate transport via ABC system, periplasmatic | ATP [cytosol] + Glycyl-L-glutamate [periplasm] + H2O [cytosol] -> ADP [cytosol] + Glycyl-L-glutamate [cytosol] + H+ [cytosol] + phosphate [cytosol] | several | - | - | -
GLYLEUtex: Glycylleucine diffusion extracellular to periplasm | Glycylleucine [extracellular space] <-> Glycylleucine [periplasm] | several | - | - | -
GLYLEUPEPT1tcpp: Transport of Glycylleucine by the Apical Pept1 Amino Acid Transporters, periplasmatic | Glycylleucine [periplasm] + H+ [periplasm] -> Glycylleucine [cytosol] + H+ [cytosol] | several | - | - | -
GLYMETtex: Glycyl-L-methionine diffusion extracellular to periplasm | Glycyl-L-methionine [extracellular space] <-> Glycyl-L-methionine [periplasm] | several | - | - | -
GLYMETabcpp: Glycyl-L-methionine transport via ABC system, periplasmatic | ATP [cytosol] + Glycyl-L-methionine [periplasm] + H2O [cytosol] -> ADP [cytosol] + Glycyl-L-methionine [cytosol] + H+ [cytosol] + phosphate [cytosol] | several | - | - | -
GLYPHEtex: Glycylphenylalanine diffusion extracellular to periplasm | Glycylphenylalanine [extracellular space] <-> Glycylphenylalanine [periplasm] | several | - | - | -
GLYPHEabcpp: Glycyl-L-phenylalanine transport via ABC system, periplasmatic | ATP [cytosol] + Glycylphenylalanine [periplasm] + H2O [cytosol] -> ADP [cytosol] + Glycylphenylalanine [cytosol] + H+ [cytosol] + phosphate [cytosol] | several | - | - | -
GLYPROtex: Glycylproline diffusion extracellular to periplasm | Glycylproline [extracellular space] <-> Glycylproline [periplasm] | several | - | - | -
GLYPROabcpp: Glycyl-L-proline transport via ABC system, periplasmatic | ATP [cytosol] + Glycylproline [periplasm] + H2O [cytosol] -> ADP [cytosol] + Glycylproline [cytosol] + H+ [cytosol] + phosphate [cytosol] | several | - | - | -
GLYTYRtex: Glycyl-L-tyrosine diffusion extracellular to periplasm | Glycyl-L-tyrosine [extracellular space] <-> Glycyl-L-tyrosine [periplasm] | several | - | - | -
GLYTYRabcpp: Glycyl-L-tyrosine transport via ABC system, periplasmatic | ATP [cytosol] + Glycyl-L-tyrosine [periplasm] + H2O [cytosol] -> ADP [cytosol] + Glycyl-L-tyrosine [cytosol] + H+ [cytosol] + phosphate [cytosol] | several | - | - | -
GLYtex: Glycine diffusion extracellular to periplasm | Glycine [extracellular space] <-> Glycine [periplasm] | several | - | - | -
GLYt2rpp: Glycine Reversible Transport via Proton Symport, periplasmatic | Glycine [periplasm] + H+ [periplasm] <-> Glycine [cytosol] + H+ [cytosol] | several | - | - | -
GSNtex: Guanosine diffusion extracellular to periplasm | Guanosine [extracellular space] <-> Guanosine [periplasm] | several | - | - | -
GSNt2rpp: Guanosine Transport in via Proton Symport Reversible, periplasmatic | Guanosine [periplasm] + H+ [periplasm] <-> Guanosine [cytosol] + H+ [cytosol] | several | - | - | -
H2Otex: Water diffusion extracellular to periplasm | H2O [extracellular space] <-> H2O [periplasm] | several | - | - | -
H2Otpp: H2O Transport via Diffusion, periplasmatic | H2O [periplasm] <-> H2O [cytosol] | several | - | - | -
HDCAtex: Hexadecanoate (n-C16:0) diffusion extracellular to periplasm | Hexadecanoate (n-C16:0) [extracellular space] <-> Hexadecanoate (n-C16:0) [periplasm] | several | - | - | -
HDCAt2pp: Hexadecanoate transport via proton symport, periplasmatic | H+ [periplasm] + Hexadecanoate (n-C16:0) [periplasm] -> H+ [cytosol] + Hexadecanoate (n-C16:0) [cytosol] | several | - | - | -
HEXStex: hexanesulfonate diffusion extracellular to periplasm | hexanesulfonate [extracellular space] <-> hexanesulfonate [periplasm] | several | - | - | -
HEXSabcpp: hexanesulfonate transport via ABC system, periplasmatic | ATP [cytosol] + H2O [cytosol] + hexanesulfonate [periplasm] -> ADP [cytosol] + H+ [cytosol] + hexanesulfonate [cytosol] + phosphate [cytosol] | several | - | - | -
HG2abcpp: Mercury (Hg+2) ABC transporter, periplasmatic | ATP [cytosol] + H2O [cytosol] + Hg2+ [cytosol] -> ADP [cytosol] + H+ [cytosol] + Hg2+ [periplasm] + phosphate [cytosol] | several | - | - | -
HG2tex: Hg2+ diffusion extracellular to periplasm | Hg2+ [extracellular space] <-> Hg2+ [periplasm] | several | - | - | -
HIS_Ltex: L-histidine diffusion extracellular to periplasm | L-histidine [extracellular space] <-> L-histidine [periplasm] | several | - | - | -
HISabcpp: L-histidine transport via ABC system, periplasmatic | ATP [cytosol] + H2O [cytosol] + L-histidine [periplasm] -> ADP [cytosol] + H+ [cytosol] + L-histidine [cytosol] + phosphate [cytosol] | several | 3.6.3.21 | - | -
HXANtex: Hypoxanthine diffusion extracellular to periplasm | Hypoxanthine [extracellular space] <-> Hypoxanthine [periplasm] | several | - | - | -
HYXNtipp: Hypoxanthine transport irreversible, periplasmatic | Hypoxanthine [periplasm] -> Hypoxanthine [cytosol] | several | - | - | -
Htex: proton diffusion extracellular to periplasm | H+ [extracellular space] <-> H+ [periplasm] | several | - | - | -
IDON_Ltex: L-Idonate diffusion extracellular to periplasm | L-Idonate [extracellular space] <-> L-Idonate [periplasm] | several | - | - | -
IDONt2rpp: L-idonate transport via proton symport, reversible, periplasmatic | H+ [periplasm] + L-Idonate [periplasm] <-> H+ [cytosol] + L-Idonate [cytosol] | several | 3.6.3 | - | -
ILE_Ltex: L-isoleucine diffusion extracellular to periplasm | L-isoleucine [extracellular space] <-> L-isoleucine [periplasm] | several | - | - | -
ILEabcpp: L-isoleucine transport via ABC system, periplasmatic | ATP [cytosol] + H2O [cytosol] + L-isoleucine [periplasm] -> ADP [cytosol] + H+ [cytosol] + L-isoleucine [cytosol] + phosphate [cytosol] | several | - | - | -
ILEt2rpp: L-isoleucine reversible transport via proton symport, periplasmatic | H+ [periplasm] + L-isoleucine [periplasm] <-> H+ [cytosol] + L-isoleucine [cytosol] | several | - | - | -
INDOLEtex: Indole diffusion extracellular to periplasm | Indole [extracellular space] <-> Indole [periplasm] | several | - | - | -
INDOLEt2rpp: Indole transport via proton symport, reversible, periplasmatic | H+ [periplasm] + Indole [periplasm] <-> H+ [cytosol] + Indole [cytosol] | several | - | - | -
INStex: Inosine diffusion extracellular to periplasm | Inosine [extracellular space] <-> Inosine [periplasm] | several | - | - | -
INSt2pp: Inosine Transport in via Proton Symport, Reversible, periplasmatic | H+ [periplasm] + Inosine [periplasm] <-> H+ [cytosol] + Inosine [cytosol] | several | - | - | -
ISETACtex: Isethionic acid diffusion extracellular to periplasm | Isethionic acid [extracellular space] <-> Isethionic acid [periplasm] | several | - | - | -
ISETACabcpp: isethionate transport via ABC system, periplasmatic | ATP [cytosol] + H2O [cytosol] + Isethionic acid [periplasm] -> ADP [cytosol] + H+ [cytosol] + Isethionic acid [cytosol] + phosphate [cytosol] | several | - | - | -
ISNZDtex: Isoniazid diffusion extracellular to periplasm | Isoniazid [extracellular space] <-> Isoniazid [periplasm] | several | - | - | -
ISNZDppp: Isoniazid permease, periplasmatic | Isoniazid [periplasm] <-> Isoniazid [cytosol] | several | - | - | -
LACTLtex: Lactulose diffusion extracellular to periplasm | Lactulose [extracellular space] <-> Lactulose [periplasm] | several | - | - | -
LACTLtpp: Lactulose transport via proton symport, periplasmatic | H+ [periplasm] + Lactulose [periplasm] <-> H+ [cytosol] + Lactulose [cytosol] | several | - | - | -
LAC_Dtex: D-lactate diffusion extracellular to periplasm | D-lactate [extracellular space] <-> D-lactate [periplasm] | several | - | - | -
D_LACt2pp: D-Lactate Transport via Proton Symport, periplasmatic | H+ [periplasm] + D-lactate [periplasm] <-> H+ [cytosol] + D-lactate [cytosol] | several | - | - | -
LAC_Ltex: L-lactate diffusion extracellular to periplasm | L-lactate [extracellular space] <-> L-lactate [periplasm] | several | - | - | -
L_LACt2rpp: L-Lactate Reversible Transport via Proton Symport, periplasmatic | H+ [periplasm] + L-lactate [periplasm] <-> H+ [cytosol] + L-lactate [cytosol] | several | - | - | -
LCTStex: Lactose diffusion extracellular to periplasm | Lactose [extracellular space] <-> Lactose [periplasm] | several | - | - | -
LCTStpp: Lactose transport via proton symport, periplasmatic | H+ [periplasm] + Lactose [periplasm] <-> H+ [cytosol] + Lactose [cytosol] | several | - | - | -
LCYSTtex: L-cysteate(1-) diffusion extracellular to periplasm | L-cysteate(1-) [extracellular space] <-> L-cysteate(1-) [periplasm] | several | - | - | -
LCYSTabcpp: L-cysteate transport via ABC system, periplasmatic | L-cysteate(1-) [periplasm] + ATP [cytosol] + H2O [cytosol] -> L-cysteate(1-) [cytosol] + ADP [cytosol] + H+ [cytosol] + phosphate [cytosol] | several | - | - | -
LEU_Ltex: L-leucine diffusion extracellular to periplasm | L-leucine [extracellular space] <-> L-leucine [periplasm] | several | - | - | -
LEUabcpp: L-leucine transport via ABC system, periplasmatic | ATP [cytosol] + H2O [cytosol] + L-leucine [periplasm] -> ADP [cytosol] + H+ [cytosol] + L-leucine [cytosol] + phosphate [cytosol] | several | - | - | -
LEUt2rpp: L-leucine reversible transport via proton symport, periplasmatic | H+ [periplasm] + L-leucine [periplasm] <-> H+ [cytosol] + L-leucine [cytosol] | several | - | - | -
LYS_Ltex: L-lysine diffusion extracellular to periplasm | L-lysine [extracellular space] <-> L-lysine [periplasm] | several | - | - | -
LYSabcpp: L-lysine transport via ABC system, periplasmatic | ATP [cytosol] + H2O [cytosol] + L-lysine [periplasm] -> ADP [cytosol] + H+ [cytosol] + L-lysine [cytosol] + phosphate [cytosol] | several | 3.6.3.21 | - | -
LYSt2rpp: L-lysine reversible transport via proton symport, periplasmatic | H+ [periplasm] + L-lysine [periplasm] <-> H+ [cytosol] + L-lysine [cytosol] | several | - | - | -
MALTHXtex: Maltohexaose diffusion extracellular to periplasm | Maltohexaose [extracellular space] <-> Maltohexaose [periplasm] | several | - | - | -
MALTHXabcpp: maltohexaose transport via ABC system, periplasmatic | ATP [cytosol] + H2O [cytosol] + Maltohexaose [periplasm] -> ADP [cytosol] + H+ [cytosol] + Maltohexaose [cytosol] + phosphate [cytosol] | several | - | - | -
MALTTRtex: maltotriose diffusion extracellular to periplasm | maltotriose [extracellular space] <-> maltotriose [periplasm] | several | - | - | -
MALTTRabcpp: Maltotriose transport via ABC system, periplasmatic | ATP [cytosol] + H2O [cytosol] + maltotriose [periplasm] -> ADP [cytosol] + H+ [cytosol] + maltotriose [cytosol] + phosphate [cytosol] | several | 3.6.3 | - | -
MALTtex: Maltose diffusion extracellular to periplasm | Maltose [extracellular space] <-> Maltose [periplasm] | several | - | - | -
MALTabcpp: maltose transport via ABC system, periplasmatic | ATP [cytosol] + H2O [cytosol] + Maltose [periplasm] -> ADP [cytosol] + H+ [cytosol] + Maltose [cytosol] + phosphate [cytosol] | several | 3.6.3.19 | - | -
MALTptspp: maltose transport via PEP:Pyr PTS, periplasmatic | Maltose [periplasm] + Phosphoenolpyruvate [cytosol] -> Maltose 6-phosphate [cytosol] + Pyruvate [cytosol] | several | - | - | -
MAL_Ltex: (S)-malate(2-) diffusion extracellular to periplasm | L-malate [extracellular space] <-> L-malate [periplasm] | several | - | - | -
MALt2_2pp: Malate transport via proton symport (2 H), periplasmatic | 2 H+ [periplasm] + L-malate [periplasm] -> 2 H+ [cytosol] + L-malate [cytosol] | several | - | - | -
MALt2rpp: L-malate reversible transport via proton symport, periplasmatic | H+ [periplasm] + L-malate [periplasm] <-> H+ [cytosol] + L-malate [cytosol] | several | - | - | -
MAN6Ptex: D-Mannose 6-phosphate diffusion extracellular to periplasm | D-Mannose 6-phosphate [extracellular space] <-> D-Mannose 6-phosphate [periplasm] | several | - | - | -
MAN6Pt6_2pp: Mannose-6-phosphate transport via phosphate antiport, periplasmatic | D-Mannose 6-phosphate [periplasm] + 2 phosphate [cytosol] -> D-Mannose 6-phosphate [cytosol] + 2 phosphate [periplasm] | several | - | - | -
MANTRtex: mannotriose (beta-1,4) diffusion extracellular to periplasm | mannotriose (beta-1,4) [extracellular space] <-> mannotriose (beta-1,4) [periplasm] | several | - | - | -
MANTRabcpp: mannotriose transport via ABC transporter, periplasmatic | ATP [cytosol] + H2O [cytosol] + mannotriose (beta-1,4) [periplasm] -> ADP [cytosol] + H+ [cytosol] + mannotriose (beta-1,4) [cytosol] + phosphate [cytosol] | several | - | - | -
MANtex: D-Mannose diffusion extracellular to periplasm | D-Mannose [extracellular space] <-> D-Mannose [periplasm] | several | - | - | -
MANabcpp: mannose transport via ABC transporter, periplasmatic | ATP [cytosol] + H2O [cytosol] + D-Mannose [periplasm] -> ADP [cytosol] + H+ [cytosol] + D-Mannose [cytosol] + phosphate [cytosol] | several | - | - | -
MANptspp: D-mannose transport via PEP:Pyr PTS, periplasmatic | D-Mannose [periplasm] + Phosphoenolpyruvate [cytosol] -> D-Mannose 6-phosphate [cytosol] + Pyruvate [cytosol] | several | - | - | -
MELIBtex: Melibiose diffusion extracellular to periplasm | Melibiose [extracellular space] <-> Melibiose [periplasm] | several | - | - | -
MELIBt2rpp: Melibiose transport in via symport, reversible, periplasmatic | H+ [periplasm] + Melibiose [periplasm] <-> H+ [cytosol] + Melibiose [cytosol] | several | - | - | -
METALAtex: L-methionyl-L-alanine diffusion extracellular to periplasm | L-methionyl-L-alanine [extracellular space] <-> L-methionyl-L-alanine [periplasm] | several | - | - | -
METALAabcpp: L-methionyl-L-alanine transport via ABC system, periplasmatic | ATP [cytosol] + H2O [cytosol] + L-methionyl-L-alanine [periplasm] -> ADP [cytosol] + H+ [cytosol] + L-methionyl-L-alanine [cytosol] + phosphate [cytosol] | several | - | - | -
METSOX_R_Ltex: L-methionine-R-sulfoxide diffusion extracellular to periplasm | L-methionine-R-sulfoxide [extracellular space] <-> L-methionine-R-sulfoxide [periplasm] | several | - | - | -
METSOX2abcpp: L-methionine R-oxide transport via ABC system, periplasmatic | ATP [cytosol] + H2O [cytosol] + L-methionine-R-sulfoxide [periplasm] -> ADP [cytosol] + H+ [cytosol] + L-methionine-R-sulfoxide [cytosol] + phosphate [cytosol] | several | - | - | -
METSOX_S_Ltex: L-Methionine Sulfoxide diffusion extracellular to periplasm | L-Methionine Sulfoxide [extracellular space] <-> L-Methionine Sulfoxide [periplasm] | several | - | - | -
METSOX1abcpp: L-methionine S-oxide transport via ABC system, periplasmatic | ATP [cytosol] + H2O [cytosol] + L-Methionine Sulfoxide [periplasm] -> ADP [cytosol] + H+ [cytosol] + L-Methionine Sulfoxide [cytosol] + phosphate [cytosol] | several | - | - | -
MET_Dtex: D-Methionine diffusion extracellular to periplasm | D-Methionine [extracellular space] <-> D-Methionine [periplasm] | several | - | - | -
METDabcpp: D-methionine transport via ABC system, periplasmatic | ATP [cytosol] + H2O [cytosol] + D-Methionine [periplasm] -> ADP [cytosol] + H+ [cytosol] + D-Methionine [cytosol] + phosphate [cytosol] | several | - | - | -
MET_Ltex: L-methionine diffusion extracellular to periplasm | L-methionine [extracellular space] <-> L-methionine [periplasm] | several | - | - | -
METabcpp: L-methionine transport via ABC system, periplasmatic | ATP [cytosol] + H2O [cytosol] + L-methionine [periplasm] -> ADP [cytosol] + H+ [cytosol] + L-methionine [cytosol] + phosphate [cytosol] | several | - | - | -
MG2tex: magnesium diffusion extracellular to periplasm | magnesium [extracellular space] <-> magnesium [periplasm] | several | - | - | -
MG2abcpp: magnesium transport via ABC system, periplasmatic | ATP [cytosol] + H2O [cytosol] + magnesium [periplasm] -> ADP [cytosol] + H+ [cytosol] + magnesium [cytosol] + phosphate [cytosol] | several | - | - | -
MGt5pp: magnesium transport in/out via permease (no H+), periplasmatic | magnesium [cytosol] <-> magnesium [periplasm] | several | - | - | -
MN2tex: Mn2+ diffusion extracellular to periplasm | Mn2+ [extracellular space] <-> Mn2+ [periplasm] | several | - | - | -
MNabcpp: manganese transport via ABC system, periplasmatic | ATP [cytosol] + H2O [cytosol] + Mn2+ [periplasm] -> ADP [cytosol] + H+ [cytosol] + Mn2+ [cytosol] + phosphate [cytosol] | several | - | - | -
MNt2pp: manganese transport in via proton symport, periplasmatic | H+ [periplasm] + Mn2+ [periplasm] -> H+ [cytosol] + Mn2+ [cytosol] | several | - | - | -
MNLtex: D-Mannitol diffusion extracellular to periplasm | D-Mannitol [extracellular space] <-> D-Mannitol [periplasm] | several | - | - | -
MNLptspp: mannitol transport via PEP:Pyr PTS, periplasmatic | D-Mannitol [periplasm] + Phosphoenolpyruvate [cytosol] -> D-Mannitol 1-phosphate [cytosol] + Pyruvate [cytosol] | several | - | - | -
MOPStex: 3-(n-Morpholino)Propanesulfonic Acid diffusion extracellular to periplasm | 3-(n-Morpholino)Propanesulfonic Acid [extracellular space] <-> 3-(n-Morpholino)Propanesulfonic Acid [periplasm] | several | - | - | -
MOPSabcpp: MOPS transport via ABC system, periplasmatic | ATP [cytosol] + H2O [cytosol] + 3-(n-Morpholino)Propanesulfonic Acid [periplasm] -> ADP [cytosol] + H+ [cytosol] + 3-(n-Morpholino)Propanesulfonic Acid [cytosol] + phosphate [cytosol] | several | - | - | -
MQN8tex: Menaquinone 8 diffusion extracellular to periplasm | Menaquinone 8 [extracellular space] <-> Menaquinone 8 [periplasm] | several | - | - | -
MSO3tex: methanesulfonate diffusion extracellular to periplasm | methanesulfonate [extracellular space] <-> methanesulfonate [periplasm] | several | - | - | -
MSO3abcpp: methanesulfonate transport via ABC system (periplasm), periplasmatic | ATP [cytosol] + H2O [cytosol] + methanesulfonate [periplasm] -> ADP [cytosol] + H+ [cytosol] + methanesulfonate [cytosol] + phosphate [cytosol] | several | - | - | -
NA1tex: Sodium diffusion extracellular to periplasm | Sodium [extracellular space] <-> Sodium [periplasm] | several | - | - | -
NAt3_1pp: Sodium Proton Antiporter (H:Na Is 1:1), periplasmatic | H+ [periplasm] + Sodium [cytosol] <-> H+ [cytosol] + Sodium [periplasm] | several | - | - | -
NCHLPHNCLtex: Nitrosochloramphenicol diffusion extracellular to periplasm | Nitrosochloramphenicol [extracellular space] <-> Nitrosochloramphenicol [periplasm] | several | - | - | -
NH4tbpp: Transport of Ammonium ion, periplasmatic | Ammonium [periplasm] <-> Ammonium [cytosol] | several | - | - | -
NH4tex: Ammonium diffusion extracellular to periplasm | Ammonium [extracellular space] <-> Ammonium [periplasm] | several | - | - | -
NI2tex: nickel diffusion extracellular to periplasm | nickel [extracellular space] <-> nickel [periplasm] | several | - | - | -
NIabcpp: nickel transport via ABC system, periplasmatic | ATP [cytosol] + H2O [cytosol] + nickel [periplasm] -> ADP [cytosol] + H+ [cytosol] + nickel [cytosol] + phosphate [cytosol] | several | - | - | -
NMNtex: NMN diffusion extracellular to periplasm | NMN [extracellular space] <-> NMN [periplasm] | several | - | - | -
NMNPpp: NMN permease, periplasmatic | NMN [periplasm] -> NMN [cytosol] | several | - | - | -
NZPtex: Nitrazepam, Benzalin, Neozepam diffusion extracellular to periplasm | Nitrazepam, Benzalin, Neozepam [extracellular space] <-> Nitrazepam, Benzalin, Neozepam [periplasm] | several | - | - | -
O2t5ipp: O2 transport in via diffusion, periplasmatic | O2 [periplasm] -> O2 [cytosol] | several | - | - | -
O2tex: O2 diffusion extracellular to periplasm | O2 [extracellular space] <-> O2 [periplasm] | several | - | - | -
OCDCAtex: octadecanoate (n-C18:0) diffusion extracellular to periplasm | octadecanoate (n-C18:0) [extracellular space] <-> octadecanoate (n-C18:0) [periplasm] | several | - | - | -
OCDCAt2pp: Octadecanoate transport via proton symport, periplasmatic | H+ [periplasm] + octadecanoate (n-C18:0) [periplasm] -> H+ [cytosol] + octadecanoate (n-C18:0) [cytosol] | several | - | - | -
PBtex: Lead diffusion extracellular to periplasm | Lead [extracellular space] <-> Lead [periplasm] | several | - | - | -
PBtpp: Lead (Pb+2) ABC transporter, periplasmatic | ATP [cytosol] + H2O [cytosol] + Lead [cytosol] -> ADP [cytosol] + H+ [cytosol] + Lead [periplasm] + phosphate [cytosol] | several | - | - | -
PHEMEtex: Protoheme diffusion extracellular to periplasm | Protoheme [extracellular space] <-> Protoheme [periplasm] | several | - | - | -
HEMEtipp: Heme transport via ABC system, periplasmatic | ATP [cytosol] + H2O [cytosol] + Protoheme [periplasm] -> ADP [cytosol] + H+ [cytosol] + Protoheme [cytosol] + phosphate [cytosol] | several | - | - | -
PHE_Ltex: L-phenylalanine diffusion extracellular to periplasm | L-phenylalanine [extracellular space] <-> L-phenylalanine [periplasm] | several | - | - | -
PHEt2rpp: L-phenylalanine reversible transport via proton symport, periplasmatic | H+ [periplasm] + L-phenylalanine [periplasm] <-> H+ [cytosol] + L-phenylalanine [cytosol] | several | - | - | -
PIabcpp: phosphate transport via ABC system, periplasmatic | ATP [cytosol] + H2O [cytosol] + phosphate [periplasm] -> ADP [cytosol] + H+ [cytosol] + 2 phosphate [cytosol] | several | - | - | -
PIt6bipp: PIt6b irreversible, periplasmatic | H+ [periplasm] + phosphate [periplasm] -> H+ [cytosol] + phosphate [cytosol] | several | - | - | -
PIt7irpp: PIt7ir, periplasmatic | 3 Sodium [periplasm] + phosphate [periplasm] -> 3 Sodium [cytosol] + phosphate [cytosol] | several | - | - | -
PItex: hydrogenphosphate diffusion extracellular to periplasm | phosphate [extracellular space] <-> phosphate [periplasm] | several | - | - | -
PNTO_Rtex: (R)-Pantothenate diffusion extracellular to periplasm | (R)-Pantothenate [extracellular space] <-> (R)-Pantothenate [periplasm] | several | - | - | -
PNTOt4pp: Pantothenate sodium symporter, periplasmatic | Sodium [periplasm] + (R)-Pantothenate [periplasm] -> Sodium [cytosol] + (R)-Pantothenate [cytosol] | several | - | - | -
PPIt2epp: Diphosphate export via proton symport, periplasmatic | H+ [cytosol] + Diphosphate [cytosol] -> H+ [periplasm] + Diphosphate [periplasm] | several | - | - | -
PPItex: Diphosphate diffusion extracellular to periplasm | Diphosphate [extracellular space] <-> Diphosphate [periplasm] | several | - | - | -
PPPNtex: Phenylpropanoate diffusion extracellular to periplasm | Phenylpropanoate [extracellular space] <-> Phenylpropanoate [periplasm] | several | - | - | -
PPPNt2rpp: 3-phenylpropionate transport via proton symport, reversible, periplasmatic | H+ [periplasm] + Phenylpropanoate [periplasm] <-> H+ [cytosol] + Phenylpropanoate [cytosol] | several | - | - | -
PRO_Ltex: L-proline diffusion extracellular to periplasm | L-proline [extracellular space] <-> L-proline [periplasm] | several | - | - | -
PROPAT4tepp: Transport of Proline via Pat4, periplasmatic | L-proline [periplasm] <-> L-proline [cytosol] | several | - | - | -
PROabcpp: L-proline transport via ABC system, periplasmatic | ATP [cytosol] + H2O [cytosol] + L-proline [periplasm] -> ADP [cytosol] + H+ [cytosol] + phosphate [cytosol] + L-proline [cytosol] | several | - | - | -
PROt2pp: L proline transport in via proton symport, periplasmatic | H+ [periplasm] + L-proline [periplasm] -> H+ [cytosol] + L-proline [cytosol] | several | - | - | -
PROt4pp: Na+/Proline-L Symporter, periplasmatic | Sodium [periplasm] + L-proline [periplasm] -> Sodium [cytosol] + L-proline [cytosol] | several | - | - | -
PTRCtex: Putrescine diffusion extracellular to periplasm | Putrescine [extracellular space] <-> Putrescine [periplasm] | several | - | - | -
PTRCabcpp: Putrescine-ABC transport, periplasmatic | ATP [cytosol] + H2O [cytosol] + Putrescine [periplasm] -> ADP [cytosol] + H+ [cytosol] + phosphate [cytosol] + Putrescine [cytosol] | several | 3.6.3.31 | - | -
PTRCt2pp: putrescine transport in via proton symport, periplasmatic | H+ [periplasm] + Putrescine [periplasm] -> H+ [cytosol] + Putrescine [cytosol] | several | - | - | -
PYRtex: pyruvate diffusion extracellular to periplasm | Pyruvate [extracellular space] <-> Pyruvate [periplasm] | several | - | - | -
Q8tex: Ubiquinone-8 diffusion extracellular to periplasm | Ubiquinone-8 [extracellular space] <-> Ubiquinone-8 [periplasm] | several | - | - | -
R406tex: R406 diffusion extracellular to periplasm | R406 [extracellular space] <-> R406 [periplasm] | several | - | - | -
R788tex: R788 (Fostamatinib) diffusion extracellular to periplasm | R788 (Fostamatinib) [extracellular space] <-> R788 (Fostamatinib) [periplasm] | several | - | - | -
RIB_Dtex: D-ribose diffusion extracellular to periplasm | D-ribose [extracellular space] <-> D-ribose [periplasm] | several | - | - | -
RIBabcpp: D-ribose transport via ABC system, periplasmatic | ATP [cytosol] + H2O [cytosol] + D-ribose [periplasm] -> ADP [cytosol] + H+ [cytosol] + phosphate [cytosol] + D-ribose [cytosol] | several | 3.6.3.17 | - | -
RIBABCtepp: D-ribose transport out via ABC system, periplasmatic | ATP [cytosol] + H2O [cytosol] + D-ribose [cytosol] -> ADP [cytosol] + H+ [cytosol] + phosphate [cytosol] + D-ribose [periplasm] | several | - | - | -
RMNtex: L-Rhamnose diffusion extracellular to periplasm | L-Rhamnose [extracellular space] <-> L-Rhamnose [periplasm] | several | - | - | -
RMNt2pp: L-rhamnose transport via proton symport, periplasmatic | H+ [periplasm] + L-Rhamnose [periplasm] <-> H+ [cytosol] + L-Rhamnose [cytosol] | several | - | - | -
SALCNtex: Salicin diffusion extracellular to periplasm | Salicin [extracellular space] <-> Salicin [periplasm] | several | - | - | -
SALCptspp: salicin transport via PEP:Pyr PTS, periplasmatic | Phosphoenolpyruvate [cytosol] + Salicin [periplasm] -> Pyruvate [cytosol] + Salicin 6-phosphate [cytosol] | several | - | - | -
SBT_Dtex: D-glucitol diffusion extracellular to periplasm | D-glucitol [extracellular space] <-> D-glucitol [periplasm] | several | - | - | -
SBTptspp: D sorbitol transport via PEPPyr PTS, periplasmatic | Phosphoenolpyruvate [cytosol] + D-glucitol [periplasm] -> Pyruvate [cytosol] + D-Sorbitol 6-phosphate [cytosol] | several | - | - | -
SER_Dtex: D-serine diffusion extracellular to periplasm | D-serine [extracellular space] <-> D-serine [periplasm] | several | - | - | -
DSERt2rpp: d_Serine transport via proton symport, periplasmatic | H+ [periplasm] + D-serine [periplasm] <-> H+ [cytosol] + D-serine [cytosol] | several | - | - | -
SER_Ltex: L-serine diffusion extracellular to periplasm | L-serine [extracellular space] <-> L-serine [periplasm] | several | - | - | -
SERt2rpp: L-serine reversible transport via proton symport, periplasmatic | H+ [periplasm] + L-serine [periplasm] <-> H+ [cytosol] + L-serine [cytosol] | several | - | - | -
SHEMEtex: Siroheme diffusion extracellular to periplasm | Siroheme [extracellular space] <-> Siroheme [periplasm] | several | - | - | -
SHEMEabcpp: Siroheme transport via ABC system, periplasmatic | ATP [cytosol] + H2O [cytosol] + Siroheme [periplasm] -> ADP [cytosol] + H+ [cytosol] + phosphate [cytosol] + Siroheme [cytosol] | several | - | - | -
SO4tex: sulfate diffusion extracellular to periplasm | sulfate [extracellular space] <-> sulfate [periplasm] | several | - | - | -
SO4t2pp: sulfate transport in via proton symport, periplasmatic | H+ [periplasm] + sulfate [periplasm] <-> H+ [cytosol] + sulfate [cytosol] | several | - | - | -
SULabcpp: sulfate transport via ABC system, periplasmatic | ATP [cytosol] + H2O [cytosol] + sulfate [periplasm] -> ADP [cytosol] + H+ [cytosol] + phosphate [cytosol] + sulfate [cytosol] | several | 3.6.3.25 | - | -
SPMDtex: Spermidine diffusion extracellular to periplasm | Spermidine [extracellular space] <-> Spermidine [periplasm] | several | - | - | -
SPMDabcpp: spermidine transport via ABC system, periplasmatic | ATP [cytosol] + H2O [cytosol] + Spermidine [periplasm] -> ADP [cytosol] + H+ [cytosol] + phosphate [cytosol] + Spermidine [cytosol] | several | 3.6.3.31 | - | -
SUCRtex: Sucrose diffusion extracellular to periplasm | Sucrose [extracellular space] <-> Sucrose [periplasm] | several | - | - | -
SUCptspp: sucrose transport via PEP:Pyr PTS, periplasmatic | Phosphoenolpyruvate [cytosol] + Sucrose [periplasm] -> Pyruvate [cytosol] + Sucrose 6-phosphate [cytosol] | several | - | - | -
SULFACtex: sulfoacetate diffusion extracellular to periplasm | sulfoacetate [extracellular space] <-> sulfoacetate [periplasm] | several | - | - | -
SULFACabcpp: sulfoacetate transport via ABC system, periplasmatic | ATP [cytosol] + H2O [cytosol] + sulfoacetate [periplasm] -> ADP [cytosol] + H+ [cytosol] + phosphate [cytosol] + sulfoacetate [cytosol] | several | - | - | -
TAURtex: Taurine diffusion extracellular to periplasm | Taurine [extracellular space] <-> Taurine [periplasm] | several | - | - | -
TAURabcpp: taurine transport via ABC system, periplasmatic | ATP [cytosol] + H2O [cytosol] + Taurine [periplasm] -> ADP [cytosol] + H+ [cytosol] + phosphate [cytosol] + Taurine [cytosol] | several | 3.6.3.36 | - | -
THMtex: Thiamin diffusion extracellular to periplasm | Thiamin [extracellular space] <-> Thiamin [periplasm] | several | - | - | -
THMabcpp: thiamine transport via ABC system, periplasmatic | ATP [cytosol] + H2O [cytosol] + Thiamin [periplasm] -> ADP [cytosol] + H+ [cytosol] + phosphate [cytosol] + Thiamin [cytosol] | several | - | - | -
THR_Ltex: L-threonine diffusion extracellular to periplasm | L-threonine [extracellular space] <-> L-threonine [periplasm] | several | - | - | -
THRt2rpp: L-threonine reversible transport via proton symport, periplasmatic | H+ [periplasm] + L-threonine [periplasm] <-> H+ [cytosol] + L-threonine [cytosol] | several | - | - | -
THYMDtex: Thymidine diffusion extracellular to periplasm | Thymidine [extracellular space] <-> Thymidine [periplasm] | several | - | - | -
THMDt2rpp: Thymidine Transport in via Proton Symport Reversible, periplasmatic | H+ [periplasm] + Thymidine [periplasm] <-> H+ [cytosol] + Thymidine [cytosol] | several | - | - | -
TMAOtex: Trimethylamine N-oxide diffusion extracellular to periplasm | Trimethylamine N-oxide [extracellular space] <-> Trimethylamine N-oxide [periplasm] | several | - | - | -
TMAtex: trimethylamine diffusion extracellular to periplasm | trimethylamine [extracellular space] <-> trimethylamine [periplasm] | several | - | - | -
TREtex: Trehalose diffusion extracellular to periplasm | Trehalose [extracellular space] <-> Trehalose [periplasm] | several | - | - | -
TREptspp: trehalose transport via PEP:Pyr PTS, periplasmatic | Phosphoenolpyruvate [cytosol] + Trehalose [periplasm] -> Pyruvate [cytosol] + alpha,alpha-Trehalose 6-phosphate [cytosol] | several | 2.7.1.69 | - | -
TRP_Ltex: L-tryptophan diffusion extracellular to periplasm | L-tryptophan [extracellular space] <-> L-tryptophan [periplasm] | several | - | - | -
TRPt2rpp: L-tryptophan reversible transport via proton symport, periplasmatic | H+ [periplasm] + L-tryptophan [periplasm] <-> H+ [cytosol] + L-tryptophan [cytosol] | several | - | - | -
TSULtex: thiosulfate(2-) diffusion extracellular to periplasm | thiosulfate(2-) [extracellular space] <-> thiosulfate(2-) [periplasm] | several | - | - | -
TSULabcpp: thiosulfate transport via ABC system, periplasmatic | ATP [cytosol] + H2O [cytosol] + thiosulfate(2-) [periplasm] -> ADP [cytosol] + H+ [cytosol] + phosphate [cytosol] + thiosulfate(2-) [cytosol] | several | 3.6.3.25 | - | -
TTDCAtex: tetradecanoate (n-C14:0) diffusion extracellular to periplasm | tetradecanoate (n-C14:0) [extracellular space] <-> tetradecanoate (n-C14:0) [periplasm] | several | - | - | -
TTDCAt2pp: Tetradecanoate transport via proton symport, periplasmatic | H+ [periplasm] + tetradecanoate (n-C14:0) [periplasm] -> H+ [cytosol] + tetradecanoate (n-C14:0) [cytosol] | several | - | - | -
TYR_Ltex: L-tyrosine diffusion extracellular to periplasm | L-tyrosine [extracellular space] <-> L-tyrosine [periplasm] | several | - | - | -
URAtex: uracil diffusion extracellular to periplasm | uracil [extracellular space] <-> uracil [periplasm] | several | - | - | -
URAt2pp: uracil transport in via proton symport, periplasmatic | H+ [periplasm] + uracil [periplasm] -> H+ [cytosol] + uracil [cytosol] | several | - | - | -
URItex: Uridine diffusion extracellular to periplasm | Uridine [extracellular space] <-> Uridine [periplasm] | several | - | - | -
URIt2rpp: Uridine Transport in via Proton Symport Reversible, periplasmatic | H+ [periplasm] + Uridine [periplasm] <-> H+ [cytosol] + Uridine [cytosol] | several | - | - | -
VAL_Ltex: L-valine diffusion extracellular to periplasm | L-valine [extracellular space] <-> L-valine [periplasm] | several | - | - | -
VALabcpp: L-valine transport via ABC system, periplasmatic | ATP [cytosol] + H2O [cytosol] + L-valine [periplasm] -> ADP [cytosol] + H+ [cytosol] + phosphate [cytosol] + L-valine [cytosol] | several | - | - | -
VALt2rpp: L-valine reversible transport via proton symport, periplasmatic | H+ [periplasm] + L-valine [periplasm] <-> H+ [cytosol] + L-valine [cytosol] | several | - | - | -
XANtex: Xanthine diffusion extracellular to periplasm | Xanthine [extracellular space] <-> Xanthine [periplasm] | several | - | - | -
XANt2pp: xanthine transport in via proton symport, periplasmatic | H+ [periplasm] + Xanthine [periplasm] -> H+ [cytosol] + Xanthine [cytosol] | several | - | - | -
XTSNtex: xanthosine diffusion extracellular to periplasm | xanthosine [extracellular space] <-> xanthosine [periplasm] | several | - | - | -
XTSNt2rpp: Xanthosine transport via proton symport (periplasm), periplasmatic | H+ [periplasm] + xanthosine [periplasm] <-> H+ [cytosol] + xanthosine [cytosol] | several | - | - | -
XYL_Dtex: aldehydo-D-xylose diffusion extracellular to periplasm | aldehydo-D-xylose [extracellular space] <-> aldehydo-D-xylose [periplasm] | several | - | - | -
XYLabcpp: D-xylose transport via ABC system, periplasmatic | ATP [cytosol] + H2O [cytosol] + aldehydo-D-xylose [periplasm] -> ADP [cytosol] + H+ [cytosol] + phosphate [cytosol] + aldehydo-D-xylose [cytosol] | several | - | - | -
XYLtpp: D-Xylose Reversible Transport, periplasmatic | aldehydo-D-xylose [periplasm] <-> aldehydo-D-xylose [cytosol] | several | - | - | -